One subsystem of EMBL GEMs Meiothermus timidus DSM 17022, a genome-scale metabolic model of Meiothermus timidus DSM 17022: 3 reactions and 3 genes.
The model file names no subsystems; reactions are grouped by the subsystem or pathway that their identifiers have in BiGG, VMH, KEGG or MetaCyc, so a group may be only a fragment of its pathway.

reaction | equation | compartment | EC | gene rule | PMID
Beta-glucosidase | H2O + Cellobiose => 2 D-Glucose | cytosol | 3.2.1.74 | WP_026234816.1 | -
Alpha glucosidase | H2O + Maltose => 2 D-Glucose | cytosol | 3.2.1.20 | WP_018465025.1 or WP_018465260.1 | -
Maltose phosphorylase | Maltose + Phosphate => D-Glucose + Beta D Glucose 1 phosphate | cytosol | 2.4.1.8 | - | -

Genes: WP_026234816.1, WP_018465025.1, WP_018465260.1

Subsystem: Starch and sucrose metabolism